# Tyrosine metabolism - Thalassospira xiamenensis
KEGG pathway txi00350
Organism: Thalassospira xiamenensis (Prokaryotes > Bacteria > Alphaproteobacteria > Thalassospira)
Derived from the reference map by orthology, which does not show that the pathway is active here.
Class: Metabolism > Amino acid metabolism

[Tyrosine degradation, tyrosine => homogentisate (module M00044, partly present)]
Step 1: L-Tyrosine <=> 3-(4-Hydroxyphenyl)pyruvate. L-Tyrosine + 2-Oxoglutarate <=> 3-(4-Hydroxyphenyl)pyruvate + L-Glutamate (R00734, EC 2.6.1.1, 2.6.1.9). Catalysed by aspartate aminotransferase: TH3_16445; histidinol-phosphate aminotransferase: TH3_17770.
Step 2: 3-(4-Hydroxyphenyl)pyruvate => Homogentisate. 3-(4-Hydroxyphenyl)pyruvate + Oxygen <=> Homogentisate + CO2 (R02521, EC 1.13.11.27). Catalysed by 4-hydroxyphenylpyruvate dioxygenase: TH3_02405.
Step 3: Homogentisate => 4-Maleylacetoacetate. Homogentisate + Oxygen <=> 4-Maleylacetoacetate (R02519, EC 1.13.11.5). Catalysed by homogentisate 1,2-dioxygenase: TH3_02440, TH3_17020.
Step 4: 4-Maleylacetoacetate <=> 4-Fumarylacetoacetate (R03181, EC 5.2.1.2). Catalysed by maleylacetoacetate isomerase: TH3_02450.
Step 5: 4-Fumarylacetoacetate => Acetoacetate + Fumarate. Acetoacetate + Fumarate <=> 4-Fumarylacetoacetate + H2O (R01364, EC 3.7.1.2). Catalysed by fumarylacetoacetate (FAA) hydrolase: TH3_02445.

[Further reactions]
- 5-Carboxymethyl-2-hydroxymuconate <=> 5-Carboxy-2-oxohept-3-enedioate (R04379, EC 5.3.3.10). Catalysed by 5-carboxymethyl-2-hydroxymuconate isomerase: TH3_00365.
- 3-Fumarylpyruvate => Pyruvate + Fumarate. 3-Fumarylpyruvate + H2O <=> Fumarate + Pyruvate (R01085, EC 3.7.1.20). Catalysed by fumarylpyruvate hydrolase: TH3_02775.
- Succinate semialdehyde => Succinate. Succinate semialdehyde + NAD+ + H2O <=> Succinate + NADH + H+ (R00713, EC 1.2.1.16). Catalysed by succinate-semialdehyde dehydrogenase / glutarate-semialdehyde dehydrogenase: TH3_13330, TH3_02225, gabD (TH3_05675).
- Succinate semialdehyde => Succinate. Succinate semialdehyde + NADP+ + H2O <=> Succinate + NADPH + H+ (R00714, EC 1.2.1.16, 1.2.1.79). Catalysed by succinate-semialdehyde dehydrogenase / glutarate-semialdehyde dehydrogenase: TH3_13330, TH3_02225, gabD.
- 3,4-Dihydroxyphenylethyleneglycol <=> 3,4-Dihydroxymandelaldehyde. 3,4-Dihydroxyphenylethyleneglycol + NAD+ <=> 3,4-Dihydroxymandelaldehyde + NADH + H+ (R04880, EC 1.1.1.1). Catalysed by S-(hydroxymethyl)glutathione dehydrogenase / alcohol dehydrogenase: TH3_18205; alcohol dehydrogenase, propanol-preferring: TH3_11895.
